NAD(+) biosynthesis in Halomonas ventosae

Class: Cofactor biosynthesis. Proteins placed by automatic annotation (unreviewed entries).

Sub-pathway: iminoaspartate from L-aspartate (oxidase route)
Step 1 of 1: L-aspartate oxidase (EC 1.4.3.16). Genes: BCL64_11274 (A0A2T0VKG5), DFO68_1368 (A0A4R6GNX5)
  L-aspartate + O2 = iminosuccinate + H2O2 [RHEA:25876]

Sub-pathway: nicotinate D-ribonucleotide from nicotinate
Step 1 of 1: nicotinate phosphoribosyltransferase (EC 6.3.4.21). Genes: BCL64_10359 (A0A2T0VQ49), DFO68_10590 (A0A4R6HQI9)
  5-phospho-alpha-D-ribose 1-diphosphate + nicotinate + ATP + H2O = nicotinate beta-D-ribonucleotide + ADP + phosphate + diphosphate [RHEA:36163]

Sub-pathway: nicotinate D-ribonucleotide from quinolinate
Step 1 of 1: nicotinate-nucleotide diphosphorylase (carboxylating) (EC 2.4.2.19). Genes: BCL64_106107 (A0A2T0VN25), DFO68_10641 (A0A4R6HLJ4)
  nicotinate beta-D-ribonucleotide + CO2 + diphosphate = quinolinate + 5-phospho-alpha-D-ribose 1-diphosphate + 2 H(+) [RHEA:12733]

Sub-pathway: deamido-NAD(+) from nicotinate D-ribonucleotide
Step 1 of 1: nicotinate-nucleotide adenylyltransferase (EC 2.7.7.18). Genes: nadD (BCL64_10573, A0A2T0VNJ5), nadD (DFO68_101116, A0A4R6I637)
  nicotinate beta-D-ribonucleotide + ATP + H(+) = deamido-NAD(+) + diphosphate [RHEA:22860]

Sub-pathway: NAD(+) from deamido-NAD(+) (L-Gln route)
Step 1 of 1: NAD(+) synthase (glutamine-hydrolyzing) (EC 6.3.5.1). Genes: nadE (BCL64_11559, A0A2T0VF10), nadE (DFO68_10558, A0A4R6HNH2)
  deamido-NAD(+) + L-glutamine + ATP + H2O = L-glutamate + AMP + diphosphate + NAD(+) + H(+) [RHEA:24384]

Not placed at a step:
Other members. Genes: BCL64_106118 (A0A2T0VN49), DFO68_10630 (A0A4R6HM26)
